Afu_draft (panAsp-GEM): Porphyrin and chlorophyll metabolism
Organism: Aspergillus fumigatus
10 reactions and 7 genes.
The model file names no subsystems; reactions are grouped by the subsystem or pathway that their identifiers have in BiGG, VMH, KEGG or MetaCyc, so a group may be only a fragment of its pathway.

1. protoporphyrinogen-IX:oxygen oxidoreductase (R2108), EC 1.3.3.4
   3 oxygen + protoporphyrinogen → 3 H2O2 + protoporphyrin  (mitochondrion)
   Genes: cluster_1237

2. Chlorophyllide-a:NADP+ 7,8-oxidoreductase (R2109), EC 1.3.1.33
   NADP(+) + chlorophyllide a ⇌ NADPH + monovinyl protochlorophyllide a  (cytoplasm)
   Genes: cluster_2049

3. protoporphyrinogen-IX:oxygen oxidoreductase (R2118), EC 1.3.3.4
   3 oxygen + 2 protoporphyrinogen → 6 H2O + 2 protoporphyrin  (mitochondrion)
   Genes: cluster_1237

4. Hydroxymethylbilane hydro-lyase(cyclizing) (R2123), EC 4.2.1.75
   hydroxymethylbilane → H2O + uroporphyrinogen III  (cytoplasm)
   Genes: cluster_10838

5. Fe(II):oxygen oxidoreductase; Fe2+:oxygen oxidoreductase (R2124), EC 1.16.3.1
   oxygen + 4 Fe2+ ⇌ 2 H2O + 4 Fe3+  (mitochondrion)
   Genes: cluster_14599

6. Cytochrome c apocytochrome-c-lyase (R2125), EC 4.4.1.17
   heme b + apocytochrome C ⇌ cytochrome c  (nucleus)
   Genes: cluster_12343 or cluster_4613

7. Cytochrome c apocytochrome-c-lyase (R2126), EC 4.4.1.17
   heme b + apocytochrome C ⇌ cytochrome c  (cytoplasm)
   Genes: cluster_12343 or cluster_4613

8. Cytochrome c apocytochrome-c-lyase (R2127), EC 4.4.1.17
   heme b + apocytochrome C ⇌ cytochrome c  (mitochondrion)
   Genes: cluster_12343 or cluster_4613

9. Uroporphyrinogen I carboxy-lyase (R2130), EC 4.1.1.37
   uroporphyrinogen-I ⇌ 4 CO2 + coproporphyrinogen I  (cytoplasm)
   Genes: cluster_9729

10. Uroporphyrinogen I carboxy-lyase (R2131), EC 4.1.1.37
   uroporphyrinogen-I ⇌ 4 CO2 + coproporphyrinogen I  (mitochondrion)
   Genes: cluster_9729